Organism: Rattus norvegicus (translated from human by orthology)

Regulation collected from pathway and interaction resources:
1. Prkca acts on [this gene product] [PhosphoSite; PMID 27161321]
2. Satb2 represses transcription of [this gene product] [ExTRI, Pavlidis2021, SIGNOR; PMID 18255030, 18255031, 31666685]
3. Foxp3 regulates transcription of [this gene product] [HTRIdb; PMID 20554955]
4. Notch1 (Neurogenic locus notch homolog protein 1) induces transcription of [this gene product] [SIGNOR; PMID 22577461]
5. Binding partners, no direction known: A0A8I6A0U8 [HPRD, SPIKE; PMID 17245431]; A6KID6 [HINT, InnateDB, IntAct, SPIKE; PMID 16091750, 17245431, 23752268, 33961781]; Hdac1 [HINT, InnateDB, IntAct, SPIKE; PMID 16091750, 17245431, 23752268, 33961781]; Mbd3 [HINT, InnateDB; PMID 16091750, 33961781]; Mta1 [HINT, InnateDB; PMID 16091750, 33961781]; Mta2 [HINT, InnateDB; PMID 16091750, 33961781]; Nr2f1 [HINT, HPRD, Lit-BM-17; PMID 10744719, 15849318]

Target: Bcl11b
Identifier: A0A0G2JTB3